Pathway: Protein processing in endoplasmic reticulum - Rickettsiales endosymbiont of Stachyamoeba lipophora
KEGG pathway ren04141
Organism: Rickettsiales endosymbiont of Stachyamoeba lipophora (Prokaryotes > Bacteria > Alphaproteobacteria > unclassified Rickettsiales)
Genes are placed on KEGG's reference pathway by orthology. The organism may not use every step.
Class: Genetic Information Processing > Folding, sorting and degradation

Genes:
* htpG (EF513_01880): molecular chaperone HtpG [K04079]
* EF513_02865: Hsp20/alpha crystallin family protein [K13993]
